Longevity regulating pathway - multiple species - Phascolarctos cinereus (koala)
KEGG pathway pcw04213
Organism: Phascolarctos cinereus (koala) (Eukaryotes > Animals > Mammals > other Metatheria)
Genes are placed on KEGG's reference pathway by orthology. The organism may not use every step.
Class: Organismal Systems > Aging

[Interactions and regulation (reference wiring, genes placed by orthology)]
INS activates INSR.
INSR activates IRS1/IRS4/IRS2.
IRS1/IRS4/IRS2 activates PIK3CD group (PIK3CD, PIK3CA, PIK3CB, PIK3R3, PIK3R1, PIK3R2).
PIK3CD group activates Phosphatidylinositol-3,4,5-trisphosphate.
Phosphatidylinositol-3,4,5-trisphosphate activates AKT2/AKT1/AKT3.
AKT2/AKT1/AKT3 activates ADCY1 group (ADCY1, ADCY2, ADCY3, ADCY4, ADCY5, ADCY6, ADCY7, ADCY8, ADCY9).
AKT2/AKT1/AKT3 inhibits FOXO1/FOXO3 by phosphorylation.
AKT2/AKT1/AKT3 activates MTOR/RPTOR/AKT1S1 by phosphorylation.
AKT2/AKT1/AKT3 indirectly activates PRKAA2 group (PRKAA2, PRKAA1, PRKAB2, PRKAB1, PRKAG1, PRKAG3, PRKAG2).
ADCY1 group activates 3',5'-Cyclic AMP.
3',5'-Cyclic AMP activates PRKACB/PRKACA/110199822 [PKA].
PRKACB/PRKACA/110199822 [PKA] inhibits FOXO1/FOXO3 by phosphorylation.
FOXO1/FOXO3 induces expression of SOD2, CAT and ATG5.
PRKAA2 group inhibits MTOR/RPTOR/AKT1S1.
MTOR/RPTOR/AKT1S1 activates RPS6KB2/RPS6KB1 by phosphorylation.
IGF1 activates IGF1R.
IGF1R activates HRAS group (HRAS, KRAS, NRAS, 110202309 [NRAS], 110203410 [NRAS], 110203411 [NRAS]).
HRAS group activates PIK3CD group.
INS/IGF1 activates IGF1R.
IGF1R activates IRS1 and PIK3CD group.
IRS1 activates PIK3CD group.
AKT2/AKT1/AKT3 inhibits FOXO3 by phosphorylation.
AKT2/AKT1/AKT3 activates MTOR/RPTOR by phosphorylation.
FOXO3 induces expression of SOD2/SOD1 and HSPA8 group (HSPA8, CRYAB, 110197941 [HSPA1_6_8], 110197942 [HSPA1_6_8], 110199299 [HSPA1_6_8], 110199300 [HSPA1_6_8], 110209913 [HSPA1_6_8]).
MTOR/RPTOR activates RPS6KB2/RPS6KB1 by phosphorylation.
MTOR/RPTOR inhibits EIF4EBP2.
EIF4EBP2 induces expression of SOD2/SOD1 and HSPA8 group.
SIRT1 activates FOXO1/FOXO3.
PRKAA2 group inhibits MTOR/RPTOR.
HDAC1/HDAC2 indirectly inhibits SIRT1.
INSR activates IRS1 and PIK3CD/PIK3CA/PIK3CB.
IRS1 activates PIK3CD/PIK3CA/PIK3CB.
PIK3CD/PIK3CA/PIK3CB activates Phosphatidylinositol-3,4,5-trisphosphate.
RPS6KB2/RPS6KB1 inhibits FOXA2.
FOXA2 induces expression of SOD2 and CAT.
FOXO3 induces expression of SOD2 and CAT.
SIRT1 activates FOXO3.

[Genes]
PIK3CD (110199476): phosphatidylinositol 4,5-bisphosphate 3-kinase catalytic subunit delta isoform [K00922; EC 2.7.1.153]
PIK3CA (110204454): phosphatidylinositol 4,5-bisphosphate 3-kinase catalytic subunit alpha isoform [K00922; EC 2.7.1.153]
PIK3CB (110208219): phosphatidylinositol 4,5-bisphosphate 3-kinase catalytic subunit beta isoform isoform X1 [K00922; EC 2.7.1.153]
PIK3R3 (110209293): phosphatidylinositol 3-kinase regulatory subunit gamma [K02649]
PIK3R1 (110216530): phosphatidylinositol 3-kinase regulatory subunit alpha isoform X1 [K02649]
PIK3R2 (110223395): phosphatidylinositol 3-kinase regulatory subunit beta [K02649]
HRAS (110202954): GTPase HRas isoform X1 [K02833]
110197941: heat shock 70 kDa protein 6-like [K03283]
110197942: LOW QUALITY PROTEIN: heat shock 70 kDa protein 6-like [K03283]
110199299: heat shock 70 kDa protein 1 [K03283]
110199300: heat shock 70 kDa protein 1-like [K03283]
HSPA8 (110207258): heat shock cognate 71 kDa protein [K03283]
110209913: heat shock 70 kDa protein 1B-like [K03283]
CLPB (110195025): ATP-dependent Clp protease ATP-binding subunit ClpB [K03695]
CAT (110192623): catalase [K03781; EC 1.11.1.6]
110199822: cAMP-dependent protein kinase catalytic subunit alpha [K04345; EC 2.7.11.11]
PRKACB (110209926): cAMP-dependent protein kinase catalytic subunit beta [K04345; EC 2.7.11.11]
PRKACA (110214178): cAMP-dependent protein kinase catalytic subunit alpha isoform X1 [K04345; EC 2.7.11.11]
AKT2 (110202713): RAC-beta serine/threonine-protein kinase [K04456; EC 2.7.11.1]
AKT1 (110203042): LOW QUALITY PROTEIN: RAC-alpha serine/threonine-protein kinase [K04456; EC 2.7.11.1]
AKT3 (110205475): RAC-gamma serine/threonine-protein kinase isoform X1 [K04456; EC 2.7.11.1]
INS (110197190): insulin [K04526]
INSR (110203364): insulin receptor isoform X1 [K04527; EC 2.7.10.1]
SOD2 (110208604): superoxide dismutase, Fe-Mn family [K04564; EC 1.15.1.1]
SOD1 (110214887): superoxide dismutase, Cu-Zn family [K04565; EC 1.15.1.1]
RPS6KB2 (110195494): ribosomal protein S6 kinase beta-2 isoform X1 [K04688; EC 2.7.11.1]
RPS6KB1 (110212045): ribosomal protein S6 kinase beta-1 isoform X1 [K04688; EC 2.7.11.1]
IGF1R (110192705): insulin-like growth factor 1 receptor [K05087; EC 2.7.10.1]
IGF1 (110205653): insulin-like growth factor I isoform X1 [K05459]
HDAC1 (110206263): histone deacetylase 1 [K06067; EC 3.5.1.98]
HDAC2 (110222906): histone deacetylase 2 [K06067; EC 3.5.1.98]
IRS4 (110194742): insulin receptor substrate 2 [K07187]
IRS2 (110196696): insulin receptor substrate 2 [K07187]
PRKAA2 (110201331): 5'-AMP-activated protein kinase catalytic subunit alpha-2 isoform X1 [K07198; EC 2.7.11.31]
PRKAA1 (110215066): 5'-AMP-activated protein kinase catalytic subunit alpha-1 [K07198; EC 2.7.11.31]
PRKAB2 (110219773): 5'-AMP-activated protein kinase, regulatory beta subunit [K07199]
PRKAB1 (110222786): 5'-AMP-activated protein kinase, regulatory beta subunit [K07199]
PRKAG1 (110194046): 5'-AMP-activated protein kinase, regulatory gamma subunit [K07200]
PRKAG3 (110219430): 5'-AMP-activated protein kinase, regulatory gamma subunit [K07200]
PRKAG2 (110223904): 5'-AMP-activated protein kinase, regulatory gamma subunit [K07200]
FOXO1 (110196617): forkhead box protein O1 [K07201]
MTOR (110199207): LOW QUALITY PROTEIN: serine/threonine-protein kinase mTOR [K07203; EC 2.7.11.1]
RPTOR (110218186): regulatory-associated protein of mTOR isoform X1 [K07204]
KRAS (110193352): GTPase KRas isoform X1 [K07827]
110202309: GTPase HRas-like [K07828]
110203410: GTPase NRas-like [K07828]
110203411: GTPase HRas-like [K07828]
NRAS (110219182): GTPase NRas [K07828]
FOXA2 (110208787): hepatocyte nuclear factor 3-beta isoform X1 [K08035]
ADCY1 (110197533): adenylate cyclase type 1 [K08041; EC 4.6.1.1]
ADCY2 (110220436): adenylate cyclase type 2 [K08042; EC 4.6.1.1]
ADCY3 (110206523): LOW QUALITY PROTEIN: adenylate cyclase type 3 [K08043; EC 4.6.1.1]
ADCY4 (110197384): adenylate cyclase type 4 isoform X1 [K08044; EC 4.6.1.1]
ADCY5 (110208122): LOW QUALITY PROTEIN: adenylate cyclase type 5 [K08045; EC 4.6.1.1]
ADCY6 (110201474): LOW QUALITY PROTEIN: adenylate cyclase type 6 [K08046; EC 4.6.1.1]
ADCY7 (110207473): adenylate cyclase type 7 isoform X1 [K08047; EC 4.6.1.1]
ADCY8 (110216073): LOW QUALITY PROTEIN: adenylate cyclase type 8 [K08048; EC 4.6.1.1]
ADCY9 (110214660): LOW QUALITY PROTEIN: adenylate cyclase type 9 [K08049; EC 4.6.1.1]
ATG5 (110201358): autophagy-related protein 5 [K08339]
FOXO3 (110222927): forkhead box protein O3 [K09408]
CRYAB (110210687): alpha-crystallin B chain [K09542]
SIRT1 (110216385): LOW QUALITY PROTEIN: NAD-dependent protein deacetylase sirtuin-1 [K11411; EC 2.3.1.286]
IRS1 (110200253): insulin receptor substrate 1 [K16172]
AKT1S1 (110219791): proline-rich AKT1 substrate 1 [K16184]
EIF4EBP2 (110200079): eukaryotic translation initiation factor 4E binding protein 2 [K18644]
